# Aminobenzoate degradation - Alteromonas macleodii English Channel 673
KEGG pathway amg00627
Organism: Alteromonas macleodii English Channel 673 (Prokaryotes > Bacteria > other Gammaproteobacteria > Alteromonas)
The steps and any description are KEGG's general ones. This genome's genes are matched to them by orthology.
Class: Metabolism > Xenobiotics biodegradation and metabolism

Reactions:
- Phenol => 4-Hydroxybenzoate. 4-Hydroxybenzoate <=> Phenol + CO2 (R01238, EC 4.1.1.61). Catalysed by flavin prenyltransferase: AMEC673_00835.
- Thiobenzamide => Thiobenzamide S-oxide. Thiobenzamide + Oxygen + NADPH + H+ <=> Thiobenzamide S-oxide + NADP+ + H2O (R07836, EC 1.14.13.-). Catalysed by monooxygenase: AMEC673_13210.
- Thiobenzamide S-oxide => Thiobenzamide S,S-dioxide. Thiobenzamide S-oxide + NADPH + H+ + Oxygen <=> Thiobenzamide S,S-dioxide + NADP+ + H2O (R07837, EC 1.14.13.-). Catalysed by monooxygenase: AMEC673_13210.
- Benzamide => Benzoate. Benzamide + H2O <=> Benzoate + Ammonia (R05590, EC 3.5.1.4). Catalysed by amidase: AMEC673_07315, AMEC673_18830.

Compounds on the reference map, across all species:
Catechol; Anthranilate; Phenol; 4-Hydroxybenzoate; Benzoate; 2,3-Dihydroxybenzoate; 3,4-Dihydroxybenzoate; Benzaldehyde; Aniline; p-Benzoquinone; Benzoyl-CoA; Hydroquinone; 4-Aminobenzoate; 3-Hydroxyanthranilate; 4-Hydroxybenzaldehyde; 4-Hydroxy-3-methoxy-benzaldehyde; 4-Nitrophenol; Crotonoyl-CoA; 1,2,3-Trihydroxybenzene; (S)-3-Hydroxybutanoyl-CoA; Gallate; o-Methoxyphenol; (R)-Mandelate; (S)-Mandelate; 2-Aminophenol; alpha-Oxo-benzeneacetic acid; Phloroglucinol; 2-Maleylacetate; 4-Nitrocatechol; Anthraniloyl-CoA; 4-Hydroxyaniline; Hydroxylaminobenzene; Phenolic phosphate; Benzene-1,2,4-triol; 4-Hydroxybenzoyl-CoA; (S)-4-Hydroxymandelate; 4-Nitrophenyl phosphate; 4-Hydroxyphenylglyoxylate; 2-Pyrone-4,6-dicarboxylate; 2-Aminomuconate semialdehyde; (1E)-4-Oxobut-1-ene-1,2,4-tricarboxylate; 4-Carboxy-2-hydroxymuconate semialdehyde; 2-Amino-5-oxocyclohex-1-enecarbonyl-CoA; 3-O-Methylgallate; Benzoyl phosphate; Vanillyl alcohol; 4-Aminobenzenesulfonate; Terephthalate; Parathion; Aminoparathion; Paraoxon; Diethylthiophosphoric acid; Diethylphosphoric acid; Vanillate; 4-Carboxy-4'-sulfoazobenzene; 4-Sulfocatechol; 3-Sulfomuconate; 4-Sulfolactone; Dihydrophloroglucinol; Nitrobenzene; Nitrosobenzene; 2-Hydroxy-1,4-benzoquinone; (R)-Mandelamide; 1,4-Cyclohexanedione; Benzonitrile; Benzamide; Syringic acid; 3-Nitrophenol; 3-Hydroxyaminophenol; Aminohydroquinone; Phenylboronic acid; o-Nitrobenzoate; o-Hydroxylaminobenzoate; Cyclopropanecarboxylate; Cyclopropanecarboxyl-CoA; 3-Hydroxy-5-oxohexanoate; 3-Hydroxy-5-oxohexanoyl-CoA; Thiobenzamide; Thiobenzamide S-oxide; Thiobenzamide S,S-dioxide; 5-Carboxyvanillic acid; 4-Carboxy-2-hydroxy-6-methoxy-6-oxohexa-2,4-dienoate; 5,5'-Dehydrodivanillate; 2,2',3-Trihydroxy-3'-methoxy-5,5'-dicarboxybiphenyl; 4-[2-(5-Carboxy-2-hydroxy-3-methoxyphenyl)-2-oxoethylidene]-2-hydroxy-2-pentenedioate; 4-Aminocatechol; 4-Nitrobenzoate; 4-Hydroxylaminobenzoate

Related pathways:
- Benzoate degradation; Tryptophan metabolism
